Organism: Solanum tuberosum
Source: MapMan bin assignment (PLAZA 5.0)

Component (1):
LOC102599159

MapMan bin: Chromatin organisation > DNA methylation > RNA-independent DNA methylation > BRAT1-BRP1 anti-silencing regulator complex
Identifier: 12.5.2.6
Parent bin: Chromatin organisation > DNA methylation > RNA-independent DNA methylation
Child terms with annotated genes: Chromatin organisation > DNA methylation > RNA-independent DNA methylation > BRAT1-BRP1 anti-silencing regulator complex > component BRP1 (1)
